GDP-L-fucose biosynthesis via de novo pathway in Balaenoptera acutorostrata

Class: Nucleotide-sugar biosynthesis. Proteins placed by automatic annotation (unreviewed entries).

Other members. Genes: GFUS (A0A383YVU6)
